Organism: Selaginella moellendorffii
Source: MapMan bin assignment (PLAZA 5.0)

Genes assigned to this bin (50):
SMO172G0165, SMO117G0013, SMO195G0019, SMO134G0278, SMO166G0081, SMO134G0046, SMO134G0236, SMO134G0075, SMO361G0222, SMO146G0067, SMO115G0271, SMO116G0161, SMO177G0017, SMO134G0157, SMO182G0003, SMO134G0106, SMO361G0734, SMO203G0179, SMO134G0231, SMO115G0224, SMO340G0032, SMO334G0093, SMO114G0058, SMO358G0554, SMO117G0110,
SMO134G0218, SMO164G0255, SMO116G0464, SMO141G0019, SMO114G0123, SMO361G0814, SMO361G0170, SMO115G0214, SMO116G0108, SMO340G0036, SMO347G0259, SMO115G0277, SMO182G0001, SMO351G0059, SMO165G0128, SMO139G0035, SMO274G0008, SMO272G0038, SMO331G0021, SMO361G0669, SMO274G0064, SMO139G0030, SMO117G0346, SMO134G0171, SMO361G0194

MapMan bin: Solute transport > carrier-mediated transport > MFS superfamily > anion transporter (NRT1/PTR)
Identifier: 24.2.2.9
Parent bin: Solute transport > carrier-mediated transport > MFS superfamily
